Predicted complex BCAM-EFNA5-EPHA10-EPHA7 and others
Organism: Homo sapiens
Complex Portal accession: CPX-11766

Components:
1. EPHA8 (Ephrin type-A receptor 8, UniProt P29322)
2. BCAM (Basal cell adhesion molecule, UniProt P50895)
3. EFNA5 (Ephrin-A5, UniProt P52803)
4. EPHA7 (Ephrin type-A receptor 7, UniProt Q15375)
5. EPHA10 (Ephrin type-A receptor 10, UniProt Q5JZY3)

hu.MAP: huMAP3_03638.1
Evidence: machine learning method evidence used in automatic assertion (ECO:0008004)